23S rRNA modification in Microvenator marinus V1718

Genome GCF_007993755.1 (Myxococcota); 6 of 12 orthologous groups present.

- RlmH, 23S rRNA pseudoU1915 N3-methylase RlmH (COG1576; EC 2.1.1.177): FRD01_RS00465 (WP_249755884.1, 153 aa)
  pseudouridine(1915) in 23S rRNA + S-adenosyl-L-methionine = N(3)-methylpseudouridine(1915) in 23S rRNA + S-adenosyl-L-homocysteine + H(+)
- RlmK, 23S rRNA G2069 N7-methylase RlmK or C1962 C5-methylase RlmI (COG1092; EC 2.1.1.264): FRD01_RS07945 (WP_146958861.1, 302 aa), FRD01_RS11325 (WP_146959683.1, 388 aa), FRD01_RS17310 (WP_146961855.1, 682 aa)
  guanosine(2069) in 23S rRNA + S-adenosyl-L-methionine = N(2)-methylguanosine(2069) in 23S rRNA + S-adenosyl-L-homocysteine + H(+)
- RlmL, 23S rRNA G2445 N2-methylase RlmL (COG0116; EC 2.1.1.173): FRD01_RS13315 (WP_146960400.1, 387 aa), FRD01_RS23130 (WP_146963440.1, 535 aa)
  guanosine(2445) in 23S rRNA + S-adenosyl-L-methionine = N(2)-methylguanosine(2445) in 23S rRNA + S-adenosyl-L-homocysteine + H(+)
- RlmN, 23S rRNA A2503 and tRNA A37 adenine C2-methylase RlmN (COG0820; EC 2.1.1.192): FRD01_RS01635 (WP_249755921.1, 384 aa)
  (1) adenosine(2503) in 23S rRNA + 2 reduced [2Fe-2S]-[ferredoxin] + 2 S-adenosyl-L-methionine = 2-methyladenosine(2503) in 23S rRNA + 5'-deoxyadenosine + L-methionine + 2 oxidized [2Fe-2S]-[ferredoxin] + S-adenosyl-L-homocysteine. (2) adenosine(37) in tRNA + 2 reduced [2Fe-2S]-[ferredoxin] + 2 S-adenosyl-L-methionine = 2-methyladenosine(37) in tRNA + 5'-deoxyadenosine + L-methionine + 2 oxidized [2Fe-2S]-[ferredoxin] + S-adenosyl-L-homocysteine
- RluA, 23S rRNA- or tRNA-specific pseudouridine synthase RluA (COG0564; EC 5.4.99.28;EC 5.4.99.29): FRD01_RS03275 (WP_249755963.1, 312 aa), FRD01_RS07770 (WP_146958826.1, 320 aa), FRD01_RS08955 (WP_146959049.1, 295 aa), FRD01_RS10920 (WP_146959534.1, 225 aa), FRD01_RS14440 (WP_146960811.1, 224 aa)
  uridine(32) in tRNA = pseudouridine(32) in tRNA; uridine(746) in 23S rRNA = pseudouridine(746) in 23S rRNA
- YhaM, 23S rRNA maturation 3'-5' exoribonuclease YhaM (COG3481): FRD01_RS03355 (WP_249755965.1, 359 aa)
Not found in this genome: RlmE (COG0293), RlmF (COG3129), RlmJ (COG2961), RlmM (COG2933), RlhA (COG0826), MrnC (COG1939)
